Thiamine diphosphate biosynthesis in Candidatus Reidiella endopervernicosa

Class: Cofactor biosynthesis. Proteins placed by automatic annotation (unreviewed entries).

Sub-pathway: thiamine phosphate from 4-amino-2-methyl-5-diphosphomethylpyrimidine and 4-methyl-5-(2-phosphoethyl)-thiazole
Step 1 of 1: thiamine phosphate synthase (EC 2.5.1.3). Genes: thiE (HUE57_06845, A0A6N0HUE9)
  2-[(2R,5Z)-2-carboxy-4-methylthiazol-5(2H)-ylidene]ethyl phosphate + 4-amino-2-methyl-5-(diphosphooxymethyl)pyrimidine + 2 H(+) = thiamine phosphate + CO2 + diphosphate [RHEA:47844]
  2-(2-carboxy-4-methylthiazol-5-yl)ethyl phosphate + 4-amino-2-methyl-5-(diphosphooxymethyl)pyrimidine + 2 H(+) = thiamine phosphate + CO2 + diphosphate [RHEA:47848]
  4-methyl-5-(2-phosphooxyethyl)-thiazole + 4-amino-2-methyl-5-(diphosphooxymethyl)pyrimidine + H(+) = thiamine phosphate + diphosphate [RHEA:22328]

Sub-pathway: thiamine diphosphate from thiamine phosphate
Step 1 of 1: thiamine-phosphate kinase (EC 2.7.4.16). Genes: thiL (HUE57_14925, A0A6N0HYK6)
  thiamine phosphate + ATP = thiamine diphosphate + ADP [RHEA:15913]

Not placed at a step:
Member: phosphomethylpyrimidine synthase (EC 4.1.99.17). Genes: thiC (HUE57_17600, A0A6N0I091)
  5-amino-1-(5-phospho-beta-D-ribosyl)imidazole + S-adenosyl-L-methionine = 4-amino-2-methyl-5-(phosphooxymethyl)pyrimidine + CO + 5'-deoxyadenosine + formate + L-methionine + 3 H(+) [RHEA:24840]
Member: thiazole synthase (EC 2.8.1.10). Genes: thiG (HUE57_05880, A0A6N0HTY5)
  [ThiS sulfur-carrier protein]-C-terminal-Gly-aminoethanethioate + 2-iminoacetate + 1-deoxy-D-xylulose 5-phosphate = [ThiS sulfur-carrier protein]-C-terminal Gly-Gly + 2-[(2R,5Z)-2-carboxy-4-methylthiazol-5(2H)-ylidene]ethyl phosphate + 2 H2O + H(+) [RHEA:26297]
Other members. Genes: thiO (HUE57_16520, A0A6N0HZB3), HUE57_06850 (A0A6N0I0R4)
